Pathway: apparent mineralocorticoid excess syndrome pathway
Species: Chlorocebus sabaeus
Database: Rat Genome Database Pathway Ontology annotations
Description: An autosomal recessive condition resulting from alterations in steroid metabolism due to defects in HSD11B2 gene.
Identifier: PW:0002466
Parent terms: is a inborn error of steroid metabolism pathway
Evidence codes: ISO sequence orthology

Genes annotated directly: ISO from SMPDB (9):
AKR1C4 AKR1D1 CYP11A1 CYP11B1 CYP11B2 CYP17A1 CYP21A2 HSD11B1 HSD11B2
